# Stk24
Organism: Rattus norvegicus (translated from human by orthology)
Modification: phosphorylation
Protein name: Serine/threonine-protein kinase 24

Substrates and sites (the sources may list a subunit or partner of the modifying enzyme):
- Rab8a: Thr72 [PhosphoSite, SIGNOR; PMID 32227113]
- Rhoa: Ser26 [PhosphoSite, REACH, Sparser; PMID 24872548, 28502042]
- Stk24: Thr178 [HPRD, PhosphoSite, RLIMS-P, SIGNOR; PMID 17046825, 21985334, 22229648]